One subsystem of Fruitfly-GEM, a genome-scale metabolic model of Drosophila melanogaster, version 2.1.0: 15 reactions and 7 genes.

1. hydroxide to dehydroascorbic acid conversion
   hydroxide + monodehydroascorbate → dehydroascorbic acid + H2O  (cytosol)
   Evidence: PMID 11160563

2. ascorbate to dehydroascorbic acid conversion, EC 1.8.5.-
   ascorbate + lipoic acid ⇌ dehydroascorbic acid + dihydrolipoate  (cytosol)
   Evidence: PMID 11160563

3. glutaredoxin (dehydroascorbic acid)
   dehydroascorbic acid + H+ + NADPH → ascorbate + NADP+  (cytosol)
   Genes: Grx1

4. ascorbate to dehydroascorbic acid conversion
   ascorbate + 2 H+ + 2 O2- → dehydroascorbic acid + 2 H2O2  (cytosol)

5. glutathione:dehydroascorbate oxidoreductase
   dehydroascorbic acid + 2 GSH → ascorbate + GSSG  (cytosol)

6. L-Dehydroascorbate lactonohydrolase
   dehydroascorbic acid + H2O → 2,3-diketo-L-gulonate  (cytosol)

7. 2,3-diketo-L-gulonate decarboxylation
   2,3-diketo-L-gulonate + H2O → CO2 + L-lyxonate  (cytosol)

8. 2,3-diketo-L-gulonate decarboxylation
   2,3-diketo-L-gulonate + H2O → CO2 + L-xylonate  (cytosol)

9. 2,3-diketo-L-gulonate to oxalate conversion
   2,3-diketo-L-gulonate + H2O2 → 2 H+ + oxalate + threonate  (cytosol)

10. 2,3-diketo-L-gulonate hydrolysis
   2,3-diketo-L-gulonate + H2O → H+ + L-erythrulose + oxalate  (cytosol)

11. sterol esterase (lipoyllysine), EC 3.1.1.13
   H2O + lipoyllysine ⇌ lipoic acid + lysine  (cytosol)
   Genes: Lip3
   Evidence: PMID 2502979

12. D-glucurono-6,3-lactone hydrolysis
   D-glucurono-6,3-lactone + H2O ⇌ glucuronate + H+  (endoplasmic reticulum)

13. L-Gulono-1,4-lactone lactonohydrolase, EC 3.1.1.17
   H2O + L-gulono-1,4-lactone ⇌ H+ + L-gulonate  (endoplasmic reticulum)
   Genes: regucalcin or smp-30

14. D-glucurono-6,3-lactone reduction
   D-glucurono-6,3-lactone + H+ + NADPH ⇌ L-gulono-1,4-lactone + NADP+  (cytosol)

15. D-Glucuronolactone:NAD+ oxidoreductase, EC 1.2.1.3
   D-glucurono-6,3-lactone + 2 H2O + NAD+ → D-glucarate + 3 H+ + NADH  (cytosol)
   Genes: Aldh-III or Aldh or Aldh7A1

Genes: Grx1, Lip3, regucalcin, smp-30, Aldh-III, Aldh, Aldh7A1

Subsystem: Ascorbate and aldarate metabolism